Phosphatidylethanolamine biosynthesis in Prauserella muralis

Class: Phospholipid metabolism. Proteins placed by automatic annotation (unreviewed entries).

Sub-pathway: phosphatidylethanolamine from CDP-diacylglycerol
Step 2 of 2: phosphatidylserine decarboxylase (EC 4.1.1.65). Genes: psd (BAY60_00910, A0A2V4B6Q3)
  a 1,2-diacyl-sn-glycero-3-phospho-L-serine + H(+) = a 1,2-diacyl-sn-glycero-3-phosphoethanolamine + CO2 [RHEA:20828]
